Path2Models BMID000000140487: Porphyrin and chlorophyll metabolism
Organism: Chlamydomonas reinhardtii
43 reactions and 35 genes.
The model assigns no subsystems; reactions are grouped by the KEGG pathway of their KEGG reaction, so a group may be only a fragment of its pathway. Arrows are two-way because the pipeline did not curate directions.

1. Cytochrome c apocytochrome-c-lyase, EC 4.4.1.17
   holocytochrome c <-> heme b + Apocytochrome c  (intracellular)
   Genes: CHLRE_16g690050v5 or CHLRE_12g525700v5 or CHLRE_12g526010v5

2. protoheme IX farnesyltransferase, EC 2.5.1.-
   H2O + heme b + Farnesyl diphosphate <-> diphosphate(3-) + ferroheme o  (intracellular)
   Genes: CHLRE_12g516350v5

3. R07412
   ferroheme o <-> heme a  (intracellular)
   Genes: CHLRE_02g082700v5

4. chlorophyllide-a:phytyl-diphosphate phytyltransferase, EC 2.5.1.62, 3.1.1.14
   H(+) + diphosphate(3-) + chlorophyll a <-> H(+) + chlorophyllide a + Phytyl diphosphate  (intracellular)
   Genes: CHLRE_06g294750v5

5. ATP-dependent ferredoxin:protochlorophyllide-a 7,8-oxidoreductase, EC 1.3.7.7
   reduced ferredoxin + 2 ATP + chlorophyllide a <-> oxidized ferredoxin + 2 ADP + 2 phosphate + monovinyl protochlorophyllide a  (intracellular)
   Genes: chlL or chlN or CHLRE_01g015350v5

6. Chlorophyllide-a:NADP+ 7,8-oxidoreductase, EC 1.3.1.33
   H(+) + NADPH + monovinyl protochlorophyllide a <-> NADP(+) + chlorophyllide a  (intracellular)
   Genes: CHLRE_01g015350v5 or chlL or chlN

7. chlorophyllide-a,NADPH:oxygen 7(1)-oxidoreductase (hydroxylating), EC 1.14.13.122
   H2O + NADP(+) + 71-hydroxychlorophyllide a <-> H(+) + dioxygen + NADPH + chlorophyllide a  (intracellular)
   Genes: CHLRE_01g043350v5

8. chlorophyll chlorophyllidohydrolase, EC 3.1.1.14
   H2O + chlorophyll a <-> H(+) + phytol + chlorophyllide a  (intracellular)
   Genes: CHLRE_06g294750v5

9. chlorophyll chlorophyllidohydrolase, EC 3.1.1.14
   H(+) + phytol + chlorophyllide b <-> chlorophyll b + H2O  (intracellular)
   Genes: CHLRE_06g294750v5

10. chlorophyllide-b:phytyl-diphosphate phytyltransferase, EC 2.5.1.-, 2.5.1.62
   H(+) + chlorophyll b + diphosphate(3-) <-> H(+) + Phytyl diphosphate + chlorophyllide b  (intracellular)
   Genes: CHLRE_06g294750v5

11. 7(1)-hydroxychlorophyllide-a,NADPH:oxygen 7(1)-oxidoreductase, EC 1.14.13.122
   H(+) + 2 H2O + NADP(+) + chlorophyllide b <-> H(+) + dioxygen + NADPH + 71-hydroxychlorophyllide a  (intracellular)
   Genes: CHLRE_01g043350v5

12. 7(1)-hydroxychlorophyllide-a:NAD+ oxidoreductase, EC 1.1.1.294
   H(+) + NADH(2-) + chlorophyllide b <-> NAD(+) + 71-hydroxychlorophyllide a  (intracellular)
   Genes: CHLRE_14g608800v5 or CHLRE_12g517700v5

13. 7(1)-hydroxychlorophyllide-a:NADP+ oxidoreductase, EC 1.1.1.294
   H(+) + NADPH + chlorophyllide b <-> NADP(+) + 71-hydroxychlorophyllide a  (intracellular)
   Genes: CHLRE_14g608800v5 or CHLRE_12g517700v5

14. magnesium-protoporphyrin-IX 13-monomethyl ester,NADPH:oxygen oxidoreductase (hydroxylating), EC 1.14.13.81
   2 H2O + NADP(+) + divinyl protochlorophyllide a <-> H(+) + dioxygen + NADPH + 131-oxo-magnesium-protoporphyrin IX 13-monomethyl ester  (intracellular)
   Genes: CHLRE_12g510050v5

15. magnesium-protoporphyrin-IX 13-monomethyl ester,NADPH:oxygen oxidoreductase (hydroxylating), EC 1.14.13.81
   2 H2O + NADP(+) + 131-oxo-magnesium-protoporphyrin IX 13-monomethyl ester <-> H(+) + dioxygen + NADPH + 131-hydroxy-magnesium-protoporphyrin IX 13-monomethyl ester  (intracellular)
   Genes: CHLRE_12g510050v5

16. magnesium-protoporphyrin-IX 13-monomethyl ester,NADPH:oxygen oxidoreductase (hydroxylating), EC 1.14.13.81
   H2O + NADP(+) + 131-hydroxy-magnesium-protoporphyrin IX 13-monomethyl ester <-> H(+) + dioxygen + NADPH + magnesium-protoporphyrin IX 13-monomethyl ester  (intracellular)
   Genes: CHLRE_12g510050v5

17. S-adenosyl-L-methionine:magnesium-protoporphyrin-IX O-methyltransferase, EC 2.1.1.11
   S-adenosyl-L-homocysteine + magnesium-protoporphyrin IX 13-monomethyl ester <-> S-adenosyl-L-methionine + Mg-protoporphyrin  (intracellular)
   Genes: CHLRE_12g498550v5

18. coproporphyrinogen-III:S-adenosyl-L-methionine oxidoreductase(decarboxylating), EC 1.3.99.22
   2 CO(2) + 2 5'-deoxyadenosine + protoporphyrinogen(2-) + 2 L-methionine zwitterion <-> 2 S-adenosyl-L-methionine + coproporphyrinogen III(4-)  (intracellular)
   Genes: CHLRE_03g171461v5 or CHLRE_02g092600v5 or CHLRE_02g085450v5

19. Coproporphyrinogen:oxygen oxidoreductase(decarboxylating), EC 1.3.3.3
   2 H(+) + dioxygen + coproporphyrinogen III(4-) <-> 2 CO(2) + 2 H2O + protoporphyrinogen(2-)  (intracellular)
   Genes: CHLRE_02g092600v5 or CHLRE_02g085450v5 or CHLRE_03g171461v5

20. Uroporphyrinogen-III carboxy-lyase, EC 4.1.1.37
   4 H(+) + uroporphyrinogen III(8-) <-> 4 CO(2) + coproporphyrinogen III(4-)  (intracellular)
   Genes: CHLRE_11g467700v5 or CHLRE_02g076300v5

21. Uroporphyrinogen I carboxy-lyase, EC 4.1.1.37
   4 H(+) + uroporphyrinogen I <-> 4 CO(2) + coproporphyrinogen I  (intracellular)
   Genes: CHLRE_11g467700v5 or CHLRE_02g076300v5

22. protoporphyrinogen-IX:oxygen oxidoreductase, EC 1.3.3.4
   3 hydrogen peroxide + Protoporphyrin <-> protoporphyrinogen(2-) + 3 dioxygen  (intracellular)
   Genes: CHLRE_09g396300v5

23. Fe(II):oxygen oxidoreductase, EC 1.16.3.1
   4 H(+) + 4 Fe(2+) + dioxygen <-> 4 Fe(3+) + 2 H2O  (intracellular)
   Genes: CHLRE_09g387800v5

24. Hemoglobin:oxygen oxidoreductase (alpha-methylene-oxydizing, hydroxylating), EC 1.14.99.3
   Fe(3+) + 3 H2O + carbon monoxide(1+) + biliverdin(2-) + FAD + globin <-> FADH2 + 3 dioxygen + hemoglobin  (intracellular)
   Genes: CHLRE_11g467753v5

25. protoporphyrinogen IX:menaquinone oxidoreductase, EC 1.3.5.3
   Protoporphyrin + 3 Menaquinol <-> protoporphyrinogen(2-) + 3 Menaquinone  (intracellular)
   Genes: CHLRE_09g396300v5

26. Magnesium-protoporphyrin IX chelatase, EC 6.6.1.1
   H2O + ATP + Mg(2+) + Protoporphyrin <-> 3 H(+) + ADP + phosphate + Mg-protoporphyrin  (intracellular)
   Genes: CHLRE_11g477625v5 or CHLRE_05g242000v5 or CHLRE_07g325500v5

27. R06268
   H2O + an oxidized electron acceptor + magnesium-protoporphyrin IX 13-monomethyl ester <-> AH2 + 131-hydroxy-magnesium-protoporphyrin IX 13-monomethyl ester  (intracellular)
   Genes: CHLRE_12g510050v5

28. R06269
   AH2 + 131-oxo-magnesium-protoporphyrin IX 13-monomethyl ester <-> an oxidized electron acceptor + 131-hydroxy-magnesium-protoporphyrin IX 13-monomethyl ester  (intracellular)
   Genes: CHLRE_12g510050v5

29. R06270
   AH2 + divinyl protochlorophyllide a <-> an oxidized electron acceptor + 131-oxo-magnesium-protoporphyrin IX 13-monomethyl ester  (intracellular)
   Genes: CHLRE_12g510050v5

30. chlorophyllide-a:NADP+ 7,8-oxidoreductase, EC 1.3.1.33
   H(+) + NADPH + divinyl protochlorophyllide a <-> Divinyl chlorophyllide a + NADP(+)  (intracellular)
   Genes: CHLRE_01g015350v5

31. L-glutamate-semialdehyde: NADP+ oxidoreductase(L-glutamyl-tRNA(Glu)-forming), EC 1.2.1.70
   H(+) + NADPH + L-glutamyl-tRNA(Glu) <-> (S)-4-amino-5-oxopentanoic acid zwitterion + NADP(+) + tRNA(Glu)  (intracellular)
   Genes: CHLRE_07g342150v5

32. (S)-4-Amino-5-oxopentanoate 4,5-aminomutase, EC 5.4.3.8
   5-aminolevulinate <-> (S)-4-amino-5-oxopentanoic acid zwitterion  (intracellular)
   Genes: CHLRE_03g158000v5

33. 7(1)-hydroxychlorophyll-a:NADP+ oxidoreductase, EC 1.1.1.294
   H(+) + chlorophyll b + NADPH <-> 71-hydroxychlorophyll a + NADP(+)  (intracellular)
   Genes: CHLRE_14g608800v5 or CHLRE_12g517700v5

34. 7(1)-hydroxychlorophyll-a:NAD+ oxidoreductase, EC 1.1.1.294
   H(+) + NADH(2-) + chlorophyll b <-> 71-hydroxychlorophyll a + NAD(+)  (intracellular)
   Genes: CHLRE_14g608800v5 or CHLRE_12g517700v5

35. R09058
   3 H(+) + H(+) + Geranylgeranyl diphosphate + 3 NADPH + Bacteriochlorophyllide a <-> diphosphate(3-) + bacteriochlorophyll a + 3 NADP(+)  (intracellular)
   Genes: CHLRE_06g294750v5 or CHLRE_01g050950v5

36. R09057
   3 H(+) + Bacteriochlorophyllide b + Geranylgeranyl diphosphate + 3 NADPH <-> diphosphate(3-) + 3 NADP(+) + Bacterio-chlorophyll b  (intracellular)
   Genes: CHLRE_06g294750v5 or CHLRE_01g050950v5

37. L-glutamate:tRNA(Glu) ligase (AMP-forming), EC 6.1.1.17, 6.1.1.24
   ATP + L-glutamate + tRNA(Glu) <-> diphosphate(3-) + AMP + L-glutamyl-tRNA(Glu)  (intracellular)
   Genes: CHLRE_11g467547v5 or CHLRE_07g313700v5

38. protoheme ferro-lyase (protoporphyrin-forming), EC 4.99.1.1
   2 H(+) + heme b <-> Fe(2+) + Protoporphyrin  (intracellular)
   Genes: CHLRE_07g339750v5

39. Hydroxymethylbilane hydro-lyase(cyclizing), EC 4.2.1.75
   H2O + uroporphyrinogen III(8-) <-> preuroporphyrinogen(8-)  (intracellular)
   Genes: CHLRE_09g409100v5

40. porphobilinogen:(4-[2-carboxyethyl]-3-[carboxymethyl]pyrrol-2-yl)methyltransferase (hydrolysing), EC 2.5.1.61, 4.2.1.24, 4.3.1.8
   H2O + 4 porphobilinogen(1-) <-> 4 NH4(+) + preuroporphyrinogen(8-)  (intracellular)
   Genes: CHLRE_16g663900v5

41. 5-aminolevulinate hydro-lyase (adding 5-aminolevulinate and cyclizing; porphobilinogen-forming), EC 4.2.1.24
   H(+) + 2 H2O + porphobilinogen(1-) <-> 2 5-aminolevulinate  (intracellular)
   Genes: CHLRE_02g091050v5

42. ATP:cob(I)yrinic acid-a,c-diamide Cobeta-adenosyltransferase, EC 2.5.1.17
   H(+) + ATP + Cob(I)yrinate a,c diamide <-> adenosylcob(III)yrinate a,c-diamide + triphosphate(4-)  (intracellular)
   Genes: CHLRE_01g005850v5

43. ATP:cobinamide Cobeta-adenosyltransferase, EC 2.5.1.17
   H(+) + cob(I)inamide + ATP <-> triphosphate(4-) + adenosylcobinamide  (intracellular)
   Genes: CHLRE_01g005850v5

Genes: CHLRE_03g171461v5, CHLRE_02g092600v5, CHLRE_02g085450v5, CHLRE_12g510050v5, CHLRE_06g294750v5, CHLRE_16g690050v5, CHLRE_12g525700v5, CHLRE_12g526010v5, chlL, chlN, CHLRE_01g015350v5, CHLRE_12g516350v5, CHLRE_07g339750v5, CHLRE_09g387800v5, CHLRE_12g498550v5, CHLRE_11g477625v5, CHLRE_05g242000v5, CHLRE_07g325500v5, CHLRE_09g396300v5, CHLRE_11g467700v5, CHLRE_02g076300v5, CHLRE_09g409100v5, CHLRE_16g663900v5, CHLRE_02g091050v5, CHLRE_03g158000v5, CHLRE_07g342150v5, CHLRE_11g467547v5, CHLRE_07g313700v5, CHLRE_01g005850v5, CHLRE_02g082700v5, CHLRE_11g467753v5, CHLRE_01g043350v5, CHLRE_14g608800v5, CHLRE_12g517700v5, CHLRE_01g050950v5